EMBL GEMs Arcticibacter svalbardensis MN12 7: Lipopolysaccharide Biosynthesis / Recycling
Organism: Arcticibacter svalbardensis MN12 7
67 reactions and 29 genes.
The model file names no subsystems; reactions are grouped by the subsystem or pathway that their identifiers have in BiGG, VMH, KEGG or MetaCyc, so a group may be only a fragment of its pathway.

1. 3-deoxy -D-manno-octulosonic -acid 8-phosphate synthase (KDOPS), EC 2.5.1.55
   D-Arabinose 5-phosphate + H2O + Phosphoenolpyruvate → 3-Deoxy-D-manno-octulosonate 8-phosphate + Phosphate  (cytosol)
   Genes: WP_016193986.1

2. 3-deoxy-manno-octulosonate-8-phosphatase (KDOPP), EC 3.1.3.45
   H2O + 3-Deoxy-D-manno-octulosonate 8-phosphate → 3-Deoxy-D-manno-2-octulosonate + Phosphate  (cytosol)
   Genes: WP_016196268.1

3. 3-deoxy-manno-octulosonate cytidylyltransferase (KDOCT2), EC 2.7.7.38
   CTP + 3-Deoxy-D-manno-2-octulosonate → CMP-3-deoxy-D-manno-octulosonate + Diphosphate  (cytosol)
   Genes: WP_016194394.1

4. 3-deoxy-D-manno-octulosonic acid transferase (MOAT), EC 2.4.99.12
   CMP-3-deoxy-D-manno-octulosonate + 2,3,2'3'-Tetrakis(beta-hydroxymyristoyl)-D-glucosaminyl-1,6-beta-D-glucosamine 1,4'-bisphosphate → CMP + H+ + KDO-lipid IV(A)  (cytosol)
   Genes: WP_016195471.1

5. 3-deoxy-D-manno-octulosonic acid transferase (MOAT2), EC 2.4.99.13
   CMP-3-deoxy-D-manno-octulosonate + KDO-lipid IV(A) → CMP + H+ + KDO(2)-lipid IV(A)  (cytosol)
   Genes: WP_016195471.1

6. Endotoxin Synthesis (lauroyl transferase) (EDTXS1), EC 2.3.1.241
   Dodecanoyl-ACP (n-C12:0ACP) + KDO(2)-lipid IV(A) → Acyl carrier protein + KDO(2)-lipid IV(A) with laurate  (cytosol)
   Genes: WP_016194425.1

7. UDP-N-acetylglucosamine acyltransferase (UAGAAT), EC 2.3.1.129
   (R)-3-Hydroxytetradecanoyl-[acyl-carrier protein] + UDP-N-acetyl-D-glucosamine ⇌ Acyl carrier protein + UDP-3-O-(3-hydroxytetradecanoyl)-N-acetylglucosamine  (cytosol)
   Genes: WP_016195650.1 or (WP_016194153.1 and WP_016195650.1)

8. UDP-2-N-acetylglucose-2,3-diamine acyltransferase (UAGAATN)
   (R)-3-Hydroxytetradecanoyl-[acyl-carrier protein] + UDP-2-N-acetylglucose-2,3-diamine ⇌ Acyl carrier protein + H+ + UDP-3-N-(3-hydroxytetradecanoyl)-2-N-acetylglucosediamine  (cytosol)
   Genes: WP_016195650.1

9. UDP-3-N-2-N-acetylglucosediamine deacetylase (UHGADAN)
   H2O + UDP-3-N-(3-hydroxytetradecanoyl)-2-N-acetylglucosediamine → Acetate + UDP-3-N-(3-hydroxytetradecanoyl)-glucose-2,3-diamine  (cytosol)

10. UDP-3-N-(3-hydroxymyristoyl)glucosediamine 2-N-acyltransferase (U23GAATN)
   (R)-3-Hydroxytetradecanoyl-[acyl-carrier protein] + UDP-3-N-(3-hydroxytetradecanoyl)-glucose-2,3-diamine → Acyl carrier protein + H+ + UDP-2,3-bis(3-hydroxytetradecanoyl)glucosediamine  (cytosol)
   Genes: WP_016195648.1

11. Lipid A disaccaride synthase (glucosediaminyl) (LPADSSN)
   2,3-Bis(3-hydroxytetradecanoyl)-beta-D-glucosediamine 1-phosphate + UDP-2,3-bis(3-hydroxytetradecanoyl)glucosediamine → H+ + UDP + Lipid A Disaccharide (glucosediaminyl)  (cytosol)
   Genes: WP_016196401.1

12. Tetraacyldisaccharide 4'kinase (glucosediaminyl) (TDSKN)
   ATP + Lipid A Disaccharide (glucosediaminyl) → ADP + H+ + 2,3,2'3'-Tetrakis(beta-hydroxymyristoyl)-D-glucosaminyl-1,6-beta-D-glucosediaminyl 1,4'-bisphosphate  (cytosol)
   Genes: WP_016195498.1

13. 3-deoxy-D-manno-octulosonic acid transferase (glucosediaminyl) (MOATN)
   CMP-3-deoxy-D-manno-octulosonate + 2,3,2'3'-Tetrakis(beta-hydroxymyristoyl)-D-glucosaminyl-1,6-beta-D-glucosediaminyl 1,4'-bisphosphate → CMP + H+ + KDO-lipid IV(A) (glucosediaminyl)  (cytosol)

14. 3-deoxy-D-manno-octulosonic acid transferase (glucosediaminyl) (MOAT2N)
   CMP-3-deoxy-D-manno-octulosonate + KDO-lipid IV(A) (glucosediaminyl) → CMP + H+ + KDO(2)-lipid IV(A) (glucosediaminyl)  (cytosol)

15. Endotoxin Synthesis (lauroyl transferase) (glucosediaminyl) (EDTXS1N)
   Dodecanoyl-ACP (n-C12:0ACP) + KDO(2)-lipid IV(A) (glucosediaminyl) → Acyl carrier protein + KDO(2)-lipid IV(A) with laurate (glucosediaminyl)  (cytosol)

16. Endotoxin Synthesis (myristoyl transferase) (glucosediaminyl) (EDTXS2N)
   Myristoyl-ACP (n-C14:0ACP) + KDO(2)-lipid IV(A) with laurate (glucosediaminyl) → Acyl carrier protein + KDO(2)-lipid (A) (glucosediaminyl)  (cytosol)

17. Heptosyltransferase I (LPS core synthesis) (glucosediaminyl) (HEPT1N)
   ADP-L-glycero-D-manno-heptose + KDO(2)-lipid (A) (glucosediaminyl) → ADP + H+ + Heptosyl-kdo2-lipidA (glucosediaminyl)  (cytosol)

18. Heptosyltransferase II (LPS core synthesis) (glucosediaminyl) (HEPT2N)
   ADP-L-glycero-D-manno-heptose + Heptosyl-kdo2-lipidA (glucosediaminyl) → ADP + H+ + Heptosyl-heptosyl-kdo2-lipidA (glucosediaminyl)  (cytosol)
   Genes: WP_016194473.1

19. Glucosyltransferase (LPS core synthesis) (glucosediamine) (glucosyl-(1->4Hep1)-heptosyl-(1->3)-heptosyl-(1->5)-kdo2-lipidA) (GLCTR4N)
   UDPglucose + Heptosyl-heptosyl-kdo2-lipidA (glucosediaminyl) → H+ + UDP + Glucosyl-heptosyl-heptosyl-kdo2-lipidA (glucosediamine)  (cytosol)

20. Heptosyltransferase (LPS core synthesis) (glucosediamine) (heptosyl-(1->3Hep2)-glucosyl-(1->4Hep1)-heptosyl-(1->3)-heptosyl-(1->5)-kdo2-lipidA) (HEPT5N)
   ADP-L-glycero-D-manno-heptose + Glucosyl-heptosyl-heptosyl-kdo2-lipidA (glucosediamine) → ADP + H+ + Heptosyl-glucosyl-heptosyl-heptosyl-kdo2-lipidA (glucosediamine)  (cytosol)

21. Geobacter metallireucens modelified lipid A transport via ABC system (periplasm) (GM2LIPAabcpp)
   ATP [cytosol] + H2O [cytosol] + Heptosyl-glucosyl-heptosyl-heptosyl-kdo2-lipidA (glucosediamine) [cytosol] → ADP [cytosol] + H+ [cytosol] + Phosphate [cytosol] + Heptosyl-glucosyl-heptosyl-heptosyl-kdo2-lipidA (glucosediamine) [periplasm]
   Genes: WP_040300051.1

22. 4-amino-4-deoxy-L-arabinotransferase (LPS lipid A modification, periplasmic face of membrane)) (LA4NTGM2pp)
   Undecaprenyl phosphate-4-amino-4-deoxy-L-arabinose + Heptosyl-glucosyl-heptosyl-heptosyl-kdo2-lipidA (glucosediamine) → Undecaprenyl phosphate + 4-Amino-4-deoxy-L-arabinose modified core oligosaccharide lipid A (G. metallireducens, variant 2)  (periplasm)
   Genes: WP_040300622.1

23. G. metallireducens core lipid A transport via ABC system (periplasm to extracellular) (GM2LIPAabctex)
   ATP [cytosol] + H2O [cytosol] + 4-Amino-4-deoxy-L-arabinose modified core oligosaccharide lipid A (G. metallireducens, variant 2) [periplasm] → ADP [cytosol] + H+ [cytosol] + Phosphate [cytosol] + 4-Amino-4-deoxy-L-arabinose modified core oligosaccharide lipid A (G. metallireducens, variant 2) [extracellular space]

24. Undecaprenyl phosphate transport (cytoplasm to periplasm) (UDCPPtppi)
   Undecaprenyl phosphate [periplasm] → Undecaprenyl phosphate [cytosol]

25. UDP-N-2,N-3-di-(3-hydroxyacyl)glucosediamine pyrophosphatase (USHDN)
   H2O + UDP-2,3-bis(3-hydroxytetradecanoyl)glucosediamine → 2 H+ + UMP + 2,3-Bis(3-hydroxytetradecanoyl)-beta-D-glucosediamine 1-phosphate  (cytosol)
   Genes: WP_016196303.1

26. UDP-3-O-acetylglucosamine deacetylase (UHGADA), EC 3.5.1.108
   H2O + UDP-3-O-(3-hydroxytetradecanoyl)-N-acetylglucosamine → Acetate + UDP-3-O-(3-hydroxytetradecanoyl)-D-glucosamine  (cytosol)
   Genes: WP_083936569.1

27. UDP-3-O-(3-hydroxymyristoyl)glucosamine acyltransferase (U23GAAT), EC 2.3.1.191
   (R)-3-Hydroxytetradecanoyl-[acyl-carrier protein] + UDP-3-O-(3-hydroxytetradecanoyl)-D-glucosamine → Acyl carrier protein + H+ + UDP-2,3-bis(3-hydroxytetradecanoyl)glucosamine  (cytosol)
   Genes: WP_016195648.1

28. Lipid A disaccaride synthase (LPADSS), EC 2.4.1.182
   2,3-Bis(3-hydroxytetradecanoyl)-beta-D-glucosaminyl 1-phosphate + UDP-2,3-bis(3-hydroxytetradecanoyl)glucosamine → H+ + Lipid A Disaccharide + UDP  (cytosol)
   Genes: WP_016196401.1

29. Tetraacyldisaccharide 4'kinase (TDSK), EC 2.7.1.130
   ATP + Lipid A Disaccharide → ADP + H+ + 2,3,2'3'-Tetrakis(beta-hydroxymyristoyl)-D-glucosaminyl-1,6-beta-D-glucosamine 1,4'-bisphosphate  (cytosol)
   Genes: WP_016195498.1

30. UDP-sugar hydrolase (USHD), EC 3.6.1.54
   H2O + UDP-2,3-bis(3-hydroxytetradecanoyl)glucosamine → 2 H+ + 2,3-Bis(3-hydroxytetradecanoyl)-beta-D-glucosaminyl 1-phosphate + UMP  (cytosol)
   Genes: WP_016196303.1

31. Endotoxin Synthesis (myristoyl transferase) (EDTXS2), EC 2.3.1.243
   KDO(2)-lipid IV(A) with laurate + Myristoyl-ACP (n-C14:0ACP) → Acyl carrier protein + KDO(2)-lipid (A)  (cytosol)

32. Heptosyltransferase I (LPS core synthesis) (HEPT1), EC 2.4
   ADP-L-glycero-D-manno-heptose + KDO(2)-lipid (A) → ADP + H+ + Heptosyl-kdo2-lipidA  (cytosol)

33. Heptosyltransferase II (LPS core synthesis) (HEPT2), EC 2
   ADP-L-glycero-D-manno-heptose + Heptosyl-kdo2-lipidA → ADP + H+ + Heptosyl-heptosyl-kdo2-lipidA  (cytosol)
   Genes: WP_016194472.1 or WP_016194473.1 or WP_016195137.1

34. LPS heptose kinase I (LPS core synthesis) (HEPK1)
   ATP + Heptosyl-heptosyl-kdo2-lipidA → ADP + H+ + Phospho-heptosyl-heptosyl-kdo2-lipidA  (cytosol)

35. Heptosyltransferase III (LPS core synthesis) (HEPT3)
   ADP-L-glycero-D-manno-heptose + Phospho-heptosyl-heptosyl-kdo2-lipidA → ADP + H+ + Heptosyl-phospho-heptosyl-heptosyl-kdo2-lipidA  (cytosol)
   Genes: WP_016194472.1

36. LPS heptose kinase II (LPS core synthesis) (HEPK2)
   ATP + Heptosyl-phospho-heptosyl-heptosyl-kdo2-lipidA → ADP + H+ + Phospho-heptosyl-phospho-heptosyl-heptosyl-kdo2-lipidA  (cytosol)

37. 3-deoxy-D-manno-octulosonic acid transferase III (LPS core biosynthesis) (MOAT3C)
   CMP-3-deoxy-D-manno-octulosonate + Phospho-heptosyl-phospho-heptosyl-heptosyl-kdo2-lipidA → CMP + H+ + Kdo-phospho-heptosyl-phospho-heptosyl-heptosyl-kdo2-lipidA  (cytosol)

38. Rhamnosyltransferase I (LPS core biosynthesis) (RHAT1)
   DTDP-L-rhamnose + Kdo-phospho-heptosyl-phospho-heptosyl-heptosyl-kdo2-lipidA → DTDP + H+ + Inner core oligosaccharide lipid A (E coli)  (cytosol)

39. Glucosyltransferase I (LPS core synthesis) (GLCTR1)
   Inner core oligosaccharide lipid A (E coli) + UDPglucose → Glucosyl-inner core oligosaccharide lipid A + H+ + UDP  (cytosol)

40. Galactosyltransferase I (LPS core synthesis) (GALT1)
   Glucosyl-inner core oligosaccharide lipid A + UDPglucose → Galactosyl-glucosyl-inner core oligosaccharide lipid A + H+ + UDP  (cytosol)

41. Glucosyltransferase II (LPS core synthesis) (GLCTR2)
   Galactosyl-glucosyl-inner core oligosaccharide lipid A + UDPglucose → Glucosyl-galactosyl-glucosyl-inner core oligosaccharide lipid A + H+ + UDP  (cytosol)

42. Glucosyltransferase III (LPS core synthesis) (GLCTR3)
   Glucosyl-galactosyl-glucosyl-inner core oligosaccharide lipid A + UDPglucose → Glucosyl-glucosyl-galactosyl-glucosyl-inner core oligosaccharide lipid A + H+ + UDP  (cytosol)
   Genes: WP_040300407.1

43. Heptosyltransferase IV (LPS core synthesis) (HEPT4), EC 2.4.1.56
   ADP-L-glycero-D-manno-heptose + Glucosyl-glucosyl-galactosyl-glucosyl-inner core oligosaccharide lipid A → ADP + Core oligosaccharide lipid A + H+  (cytosol)

44. Core oligosaccharide lipid A transport via ABC system (periplasm) (COLIPAabcpp)
   ATP [cytosol] + Core oligosaccharide lipid A [cytosol] + H2O [cytosol] → ADP [cytosol] + H+ [cytosol] + Phosphate [cytosol] + Core oligosaccharide lipid A [periplasm]
   Genes: WP_016193970.1 or WP_016194828.1

45. Core oligosaccharide lipid A transport via vector (periplasm to extracellular) (COLIPAtex)
   Core oligosaccharide lipid A [periplasm] → Core oligosaccharide lipid A [extracellular space]

46. O16 anitgen (x4) ligase (periplasm) (O16A4Lpp)
   Core oligosaccharide lipid A + (O16 antigen)x4 undecaprenyl diphosphate → H+ + (O16 antigen)x4 core oligosaccharide lipid A + Undecaprenyl diphosphate  (periplasm)

47. O16 antigen (x4) core oligosaccharide lipid A transport (periplasm to extracellular) (O16A4COLIPAtex)
   (O16 antigen)x4 core oligosaccharide lipid A [periplasm] → (O16 antigen)x4 core oligosaccharide lipid A [extracellular space]

48. Lipid A transport via ABC system (periplasm) (LIPAabcpp)
   ATP [cytosol] + H2O [cytosol] + KDO(2)-lipid (A) [cytosol] → ADP [cytosol] + H+ [cytosol] + Phosphate [cytosol] + KDO(2)-lipid (A) [periplasm]
   Genes: WP_016193970.1 or WP_016194828.1 or WP_040300051.1

49. Lipid A transport via vector (periplasm to extracellular) (LIPAtex)
   KDO(2)-lipid (A) [periplasm] → KDO(2)-lipid (A) [extracellular space]

50. Rhamanosyl-N-acetylglucosamyl-undecaprenyl diphosphate O-acetyltransferase (LPS O16 antigen biosynthesis) (O16AT)
   Acetyl-CoA + Rhamanosyl-N-acetylglucosamyl-undecaprenyl diphosphate → O-acetyl-rhamanosyl-N-acetylglucosamyl-undecaprenyl diphosphate + CoA  (cytosol)
   Genes: WP_016195936.1

51. Glucosyltransferase I (LPS O16 antigen biosynthesis) (O16GLCT1)
   O-acetyl-rhamanosyl-N-acetylglucosamyl-undecaprenyl diphosphate + UDPglucose → Glucosyl-O-acetyl-rhamanosyl-N-acetylglucosamyl-undecaprenyl diphosphate + H+ + UDP  (cytosol)

52. Galactofuranosyltransferase (LPS O16 antigen biosynthesis) (O16GALFT)
   Glucosyl-O-acetyl-rhamanosyl-N-acetylglucosamyl-undecaprenyl diphosphate + UDP-D-galacto-1,4-furanose → Galactofuranosyl-glucosyl-O-acetyl-rhamanosyl-N-acetylglucosamyl-undecaprenyl diphosphate + H+ + UDP  (cytosol)

53. Glucosyltransferase II (LPS O16 antigen biosynthesis) (O16GLCT2)
   Galactofuranosyl-glucosyl-O-acetyl-rhamanosyl-N-acetylglucosamyl-undecaprenyl diphosphate + UDPglucose → H+ + O16 antigen undecaprenyl diphosphate + UDP  (cytosol)

54. O16 antigen (flippase, cytoplasm to periplasm) (O16AUNDtpp)
   O16 antigen undecaprenyl diphosphate [cytosol] → O16 antigen undecaprenyl diphosphate [periplasm]

55. O16 antigen polymerase (periplasm) (O16AP1pp)
   2 O16 antigen undecaprenyl diphosphate → H+ + (O16 antigen)x2 undecaprenyl diphosphate + Undecaprenyl diphosphate  (periplasm)

56. O16 antigen polymerase (periplasm) (O16AP2pp)
   (O16 antigen)x2 undecaprenyl diphosphate + O16 antigen undecaprenyl diphosphate → H+ + (O16 antigen)x3 undecaprenyl diphosphate + Undecaprenyl diphosphate  (periplasm)

57. O16 antigen polymerase (periplasm) (O16AP3pp)
   (O16 antigen)x3 undecaprenyl diphosphate + O16 antigen undecaprenyl diphosphate → H+ + (O16 antigen)x4 undecaprenyl diphosphate + Undecaprenyl diphosphate  (periplasm)

58. Sedoheptulose 7-phosphate isomerase (S7PI), EC 5.3.1.28
   Sedoheptulose 7-phosphate → D-Glycero-D-manno-heptose 7-phosphate  (cytosol)
   Genes: WP_040299688.1

59. D-glycero-D-manno-heptose 7-phosphate kinase (GMHEPK)
   ATP + D-Glycero-D-manno-heptose 7-phosphate → ADP + D-Glycero-D-manno-heptose 1,7-bisphosphate + H+  (cytosol)
   Genes: WP_016194406.1

60. D-glycero-D-manno-heptose 1,7-bisphosphate phosphatase (GMHEPPA)
   D-Glycero-D-manno-heptose 1,7-bisphosphate + H2O → D-Glycero-D-manno-heptose 1-phosphate + Phosphate  (cytosol)
   Genes: WP_016194474.1 or WP_016196766.1

61. D-glycero-D-manno-hepose 1-phosphate adenyltransferase (GMHEPAT), EC 2.7.7.70
   ATP + D-Glycero-D-manno-heptose 1-phosphate + H+ → ADP-D-glycero-D-manno-heptose + Diphosphate  (cytosol)
   Genes: WP_016194406.1

62. ADP-D-glycero-D-manno-heptose epimerase (AGMHE), EC 5.1.3.20
   ADP-D-glycero-D-manno-heptose → ADP-L-glycero-D-manno-heptose  (cytosol)
   Genes: WP_016195662.1

63. UDP-N-acetylglucosamine 3-dehydrogenase, NAD-dependent (UACGAMDH)
   NAD+ + UDP-N-acetyl-D-glucosamine ⇌ H+ + NADH + UDP-2-acetamido-2-deoxy-alpha-D-ribo-hexopyranos-3-ulose  (cytosol)

64. UDP-2-acetamido-2-deoxy-alpha-D-ribo-hexopyranos-3-ulose 3-aminotransferase (UACGAMOAT)
   L-Glutamate + UDP-2-acetamido-2-deoxy-alpha-D-ribo-hexopyranos-3-ulose ⇌ 2-Oxoglutarate + UDP-2-N-acetylglucose-2,3-diamine  (cytosol)
   Genes: WP_040300049.1

65. UDP-4''-ketopentose:UDP-4-amino-4-deoxy-L-arabinose aminotransferase (UDPKAAT), EC 2.6.1.87
   L-Glutamate + UDP-4-keto-pyranose ⇌ 2-Oxoglutarate + Uridine 5''-diphospho-{beta}-4-deoxy-4-amino-L-arabinose  (cytosol)
   Genes: WP_016196081.1 or WP_016196200.1

66. UDP-glucuronate C-4'' decarboxylase (UDPGDC), EC 1.1.1.305
   NAD+ + UDP-D-glucuronate → CO2 + NADH + UDP-4-keto-pyranose  (cytosol)

67. Transport (cytoplasm to periplasm) (ULA4Ntppi)
   Undecaprenyl phosphate-4-amino-4-deoxy-L-arabinose [cytosol] → Undecaprenyl phosphate-4-amino-4-deoxy-L-arabinose [periplasm]